# RNA processing > organelle machinery > pre-RNA splicing > mitochondrial RNA splicing > splicing factor (mPTH)

Organism: Solanum lycopersicum
Source: MapMan bin assignment (MapMan store resource 539)

Genes assigned to this bin (1):
- LOC101246392 (peptidyl-tRNA hydrolase, mitochondrial)

Identifier: 16.6.1.2.10
Parent bin: RNA processing > organelle machinery > pre-RNA splicing > mitochondrial RNA splicing
